A KEGG organism pathway
Organism: Myxococcus faecalis (Prokaryotes > Bacteria > Myxococcota > Myxococcus)
Genes are placed on KEGG's reference pathway by orthology. The organism may not use every step.
Only part of this genome's gene assignments is listed here.

Reactions
* Pyruvate + Thiamin diphosphate => 2-(alpha-Hydroxyethyl)thiamine diphosphate. Pyruvate + Thiamin diphosphate <=> 2-(alpha-Hydroxyethyl)thiamine diphosphate + CO2 (R00014, EC 1.2.4.1). Catalysed by pyruvate dehydrogenase E1 component subunit alpha: pdhA (VZP55_37610).
* 2-(alpha-Hydroxyethyl)thiamine diphosphate + Enzyme N6-(lipoyl)lysine <=> [Dihydrolipoyllysine-residue acetyltransferase] S-acetyldihydrolipoyllysine + Thiamin diphosphate (R03270, EC 1.2.4.1). Catalysed by pyruvate dehydrogenase E1 component subunit alpha: pdhA.
* Enzyme N6-(dihydrolipoyl)lysine <=> Enzyme N6-(lipoyl)lysine. Enzyme N6-(dihydrolipoyl)lysine + NAD+ <=> Enzyme N6-(lipoyl)lysine + NADH + H+ (R07618, EC 1.8.1.4). Catalysed by dihydrolipoyl dehydrogenase: lpdA (VZP55_28700).
* Oxaloacetate <=> (S)-Malate. (S)-Malate + NAD+ <=> Oxaloacetate + NADH + H+ (R00342, EC 1.1.1.37). Catalysed by malate dehydrogenase: mdh (VZP55_30825).
* Phosphoenolpyruvate => Pyruvate. ATP + Pyruvate <=> ADP + Phosphoenolpyruvate (R00200, EC 2.7.1.40). Catalysed by pyruvate kinase: pyk (VZP55_17840), pyk (VZP55_30700).
* Acetyl-CoA => (S)-Malate. (S)-Malate + CoA <=> Acetyl-CoA + H2O + Glyoxylate (R00472, EC 2.3.3.9). Catalysed by malate synthase: aceB (VZP55_17110).
* Acetyl-CoA => Malonyl-CoA. ATP + Acetyl-CoA + HCO3- <=> ADP + Orthophosphate + Malonyl-CoA (R00742, EC 6.4.1.2). Catalysed by acetyl-CoA carboxylase, biotin carboxylase subunit: accC (VZP55_04590), accC (VZP55_20705); acetyl-CoA carboxylase carboxyl transferase subunit beta: accD (VZP55_37380); acetyl-CoA carboxylase biotin carboxyl carrier protein: accB (VZP55_20700).
* Phosphoenolpyruvate => Pyruvate. Nucleoside triphosphate + Pyruvate <=> NDP + Phosphoenolpyruvate (R02320, EC 2.7.1.40). Catalysed by pyruvate kinase: pyk.
* (S)-Malate <=> Fumarate. (S)-Malate <=> Fumarate + H2O (R01082, EC 4.2.1.2). Catalysed by fumarate hydratase, class II: fumC (VZP55_17120).
* Acetaldehyde <=> Acetate. Acetaldehyde + NAD+ + H2O <=> Acetate + NADH + H+ (R00710, EC 1.2.1.3). Catalysed by aldehyde dehydrogenase (NAD+): VZP55_07450.
* Acetaldehyde <=> Acetate. Acetaldehyde + NADP+ + H2O <=> Acetate + NADPH + H+ (R00711, EC 1.2.1.-). Catalysed by aldehyde dehydrogenase: adh (VZP55_24340).

Name of this pathway: Pyruvate metabolism - Myxococcus faecalis
KEGG pathway mfae00620
Class: Metabolism > Carbohydrate metabolism
